Organism: Rhodosalinus sediminis. Proteins placed by automatic annotation (unreviewed entries).

Member: 3-hydroxyisobutyrate dehydrogenase (EC 1.1.1.31). Genes: mmsB (DRV84_12735, A0A3D9BNK5)
  3-hydroxy-2-methylpropanoate + NAD(+) = 2-methyl-3-oxopropanoate + NADH + H(+) [RHEA:17681]

Pathway: L-valine degradation (amino-acid degradation) in Rhodosalinus sediminis.
